EMBL GEMs Halonatronum saccharophilum DSM 13868: Cysteine Metabolism
Organism: Halonatronum saccharophilum DSM 13868
12 reactions and 14 genes.
The model file names no subsystems; reactions are grouped by the subsystem or pathway that their identifiers have in BiGG, VMH, KEGG or MetaCyc, so a group may be only a fragment of its pathway.

reaction | equation | compartment | EC | gene rule | PMID
Alanyl aminopeptidase (cys-gly) | Cys-Gly + H2O -> L-Cysteine + Glycine | cytosol | 3.4.13.18 | WP_027339715.1 or WP_027340033.1 | -
Cysteine synthase  Thiosulfate | O-Acetyl-L-serine + Reduced thioredoxin + Thiosulfate <-> Acetate + L-Cysteine + H+ + Sulfite + Oxidized thioredoxin | cytosol | 2.5.1.47, 2.5.1.49, 4.2.99.8 | WP_027339436.1 | -
Cysteine desulfurase | L-Cysteine -> L-Alanine + Sulfur | cytosol | - | WP_027339715.1 | -
Cysteine transaminase | 2-Oxoglutarate + L-Cysteine <-> L-Glutamate + Mercaptopyruvate | cytosol | 2.6.1.3 | WP_027339256.1 | -
Sulfate adenyltransferase | ATP + GTP + H2O + Sulfate -> Adenosine 5'-phosphosulfate + GDP + Phosphate + Diphosphate | cytosol | 2.7.7.4 | WP_027339549.1 | -
Adenylyl-sulfate kinase | Adenosine 5'-phosphosulfate + ATP -> ADP + H+ + 3'-Phosphoadenylyl sulfate | cytosol | 2.7.1.25 | WP_027339429.1 or WP_084804339.1 | -
Phosphoadenylyl-sulfate reductase (thioredoxin) | 3'-Phosphoadenylyl sulfate + Reduced thioredoxin -> 2 H+ + Adenosine 3',5'-bisphosphate + Sulfite + Oxidized thioredoxin | cytosol | 1.8.4.8 | WP_027339112.1 or WP_051412187.1 | -
3',5'-bisphosphate nucleotidase | H2O + Adenosine 3',5'-bisphosphate -> AMP + Phosphate | cytosol | 3.1.3.7 | WP_027338759.1 | -
Serine O-acetyltransferase | Acetyl-CoA + L-Serine <-> O-Acetyl-L-serine + CoA | cytosol | 2.3.1.30 | WP_027339561.1 | -
Cysteine synthase | O-Acetyl-L-serine + Hydrogen sulfide -> Acetate + L-Cysteine + H+ | cytosol | 2.5.1.65 | WP_027339331.1 or WP_027339436.1 or WP_027340447.1 | -
Cysteine synthase | O-Acetyl-L-serine + Hydrogen sulfide -> Acetate + L-Cysteine | cytosol | 2.5.1.47, 2.5.1.65 | WP_027339436.1 | -
O-acetyl-L-serine sulfhydrylase | O-Acetyl-L-serine + Thiosulfate -> Acetate + S-Sulfo-L-cysteine | cytosol | 2.5.1.47 | WP_027338690.1 or WP_027339436.1 | -